# RNA processing > organelle machinery > ribonuclease activities > endoribonuclease (MNU)

Organism: Oryza sativa ssp. indica
Source: MapMan bin assignment (PLAZA 5.0)

Genes assigned to this bin (2):
- OsR498G1221001800.01
- OsR498G1119475600.01

Identifier: 16.11.1.7
Parent bin: RNA processing > organelle machinery > ribonuclease activities
